Peptidoglycan biosynthesis in Prunus persica

Class: Cell wall biogenesis. Proteins placed by automatic annotation (unreviewed entries).

Member: UDP-N-acetylmuramate dehydrogenase (EC 1.3.1.98). Genes: PRUPE_8G147100 (M5W6B5)
  UDP-N-acetyl-alpha-D-muramate + NADP(+) = UDP-N-acetyl-3-O-(1-carboxyvinyl)-alpha-D-glucosamine + NADPH + H(+) [RHEA:12248]
Member: UDP-N-acetylmuramate--L-alanine ligase (EC 6.3.2.8). Genes: PRUPE_2G300700 (A0A251QPN3)
  UDP-N-acetyl-alpha-D-muramate + L-alanine + ATP = UDP-N-acetyl-alpha-D-muramoyl-L-alanine + ADP + phosphate + H(+) [RHEA:23372]
Other members. Genes: PRUPE_7G070400 (M5W8J2)
